Organism: Pelotomaculum thermopropionicum SI. Proteins placed by automatic annotation (unreviewed entries).

Member: cysteine desulfurase (EC 2.8.1.7). Genes: NifS (PTH_1054, A5D3E8), NifS (PTH_0228, A5D5U2)
  (sulfur carrier)-H + L-cysteine = (sulfur carrier)-SH + L-alanine [RHEA:43892]

Pathway: iron-sulfur cluster biosynthesis (cofactor biosynthesis) in Pelotomaculum thermopropionicum SI.
